Enterobactin biosynthesis in Pseudomonas saponiphila

Class: Siderophore biosynthesis. Proteins placed by automatic annotation (unreviewed entries).

Member. Genes: SAMN05216178_1511 (A0A1H4KRV2)
  apo-[aryl-carrier protein] + CoA = holo-[aryl-carrier protein] + adenosine 3',5'-bisphosphate + H(+) [RHEA:48404]
  apo-[peptidyl-carrier protein] + CoA = holo-[peptidyl-carrier protein] + adenosine 3',5'-bisphosphate + H(+) [RHEA:46228]
